Reactions with no subsystem in Leifsonia xyli 356 LXYL
Subsystem of EMBL GEMs Leifsonia xyli 356 LXYL, a genome-scale metabolic model of Leifsonia xyli 356 LXYL. It holds 21 reactions and 12 genes.

- Acetoacetyl-CoA + H+ + NADH ⇌ NAD+ + S 3 Hydroxybutyryl CoA in the cytosol. 3 hydroxyacyl CoA dehydrogenase  acetoacetyl CoA, encoded by WP_048681455.1.
- S 3 Hydroxybutyryl CoA ⇌ Crotonoyl-CoA + H2O in the cytosol. 3 hydroxyacyl CoA dehydratase  3 hydroxybutanoyl CoA, encoded by WP_048681457.1.
- (S)-2-Acetolactate + H+ + NADPH → (R)-2,3-Dihydroxy-3-methylbutanoate + NADP+ in the cytosol. Acetohydroxy acid isomeroreductase (EC 1.1.1.86), encoded by WP_048678051.1.
- 3-Oxohexanoyl-CoA + CoA → Acetyl-CoA + Butanoyl-CoA in the cytosol. 3-ketoacyl-CoA thiolase (EC 2.3.1.9), encoded by WP_048678287.1.
- Acetoacetyl-CoA + Acetyl-CoA + H2O → CoA + H+ + Hydroxymethylglutaryl CoA in the cytosol. Hydroxymethylglutaryl CoA synthase (ir) (EC 2.3.3.10), encoded by WP_048683384.1.
- 2 H+ + 2 NADPH + Hydroxymethylglutaryl CoA → CoA + 2 NADP+ + R Mevalonate in the cytosol. Hydroxymethylglutaryl CoA reductase (ir) (EC 1.1.1.34), encoded by WP_082156886.1.
- 3-Oxooctanoyl-CoA + CoA → Acetyl-CoA + Hexanoyl-CoA (n-C6:0CoA) in the cytosol. 3-ketoacyl-CoA thiolase (EC 2.3.1.9), encoded by WP_048678287.1.
- 3-Oxodecanoyl-CoA + CoA → Acetyl-CoA + Octanoyl-CoA (n-C8:0CoA) in the cytosol. 3-ketoacyl-CoA thiolase (EC 2.3.1.9), encoded by WP_048678287.1.
- 3-Oxododecanoyl-CoA + CoA → Acetyl-CoA + Decanoyl-CoA (n-C10:0CoA) in the cytosol. 3-ketoacyl-CoA thiolase (EC 2.3.1.9), encoded by WP_048678287.1.
- 3-Oxotetradecanoyl-CoA + CoA → Acetyl-CoA + Dodecanoyl-CoA (n-C12:0CoA) in the cytosol. 3-ketoacyl-CoA thiolase (EC 2.3.1.9), encoded by WP_048678287.1.
- 3-Oxohexadecanoyl-CoA + CoA → Acetyl-CoA + Tetradecanoyl-CoA (n-C14:0CoA) in the cytosol. 3-ketoacyl-CoA thiolase (EC 2.3.1.9), encoded by WP_048678287.1.
- Nicotinate D-ribonucleotide + Diphosphate ⇌ H+ + Nicotinate + 5-Phospho-alpha-D-ribose 1-diphosphate in the cytosol. Nicotinate phosphoribosyltransferase, encoded by WP_082156706.1.
- 3-Phospho-D-glycerate ⇌ D-Glycerate 2-phosphate in the cytosol. Phosphoglycerate mutase (EC 5.4.2.12), encoded by WP_053089962.1.
- D-Glucose 6-phosphate + H2O → D-Glucose + Phosphate in the cytosol. PPGKr (EC 3.1.3.9), encoded by WP_082156638.1.
- 2 Reduced glutathione + S-Sulfo-L-cysteine ⇌ L-Cysteine + Oxidized glutathione + H+ + Sulfite in the cytosol. SCYSSL, no gene assigned.
- L-Cysteine + H+ + NADPH → L-Alanine + Hydrogen sulfide + NADP+ in the cytosol. Cysteine lyase (nadph), encoded by WP_048682323.1.
- 0.000215957 10-Formyltetrahydrofolate + 0.497466 L-Alanine + 0.000215957 S-Adenosyl-L-methionine + 0.286451 L-Arginine + 0.233442 L-Asparagine + 0.233442 L-Aspartate + 52.4155 ATP + 0.00504062 Calcium + 0.00504062 Chloride + 0.000557809 CoA + 9.68419e-05 Co2+ + 0.129292 CTP + 0.000686609 Cu2+ + 0.0886878 L-Cysteine + 0.0253397 DATP + 0.0261638 DCTP + 0.0261638 DGTP + 0.0253397 DTTP + 0.000215957 FAD + 0.00650293 Fe2+ + 0.00756142 Fe3+ + 0.254849 L-Glutamine + 0.254849 L-Glutamate + 0.59329 Glycine + 0.208303 GTP + 47.0666 H2O + 0.0917461 L-Histidine + 0.281354 L-Isoleucine + 0.189029 Potassium + 0.436303 L-Leucine + 0.332324 L-Lysine + 0.148832 L-Methionine + 0.00840103 Magnesium + 0.000215957 5,10-Methylenetetrahydrofolate + 0.000669178 Mn2+ + 9.68419e-05 Menaquinol 8 + 0.00177318 NAD+ + 0.000432883 NADP+ + 0.179414 L-Phenylalanine + 0.214074 L-Proline + 0.000215957 Pyridoxal 5'-phosphate + 0.000215957 Riboflavin + 0.208977 L-Serine + 0.004201 Sulfate + 0.000215957 5,6,7,8-Tetrahydrofolate + 0.000215957 Thiamine diphosphate + 0.245675 L-Threonine + 0.0550478 L-Tryptophan + 0.133541 L-Tyrosine + 0.0968419 Undecaprenyl-diphospho-N-acetylmuramoyl-(N-acetylglucosamine)-L-ala-D-glu-meso-2,6-diaminopimeloyl-D-ala-D-ala + 0.139553 UTP + 0.409798 L-Valine + 0.000330231 Zinc → 52.2462 ADP + 52.2462 H+ + 52.242 Phosphate + 0.749462 Diphosphate in the cytosol. Biomass reaction, no gene assigned.
- H+ + NADH + Ammonium + Pyruvate → L-Alanine + H2O + NAD+ in the cytosol. L-alanine dehydrogenase (EC 1.4.1.1), encoded by WP_048681995.1.
- H2O + L Cystathionine → 2-Oxobutanoate + L-Cysteine + Ammonium in the cytosol. Cystathionine g lyase, encoded by WP_048683913.1.
- H2O + L Cystathionine → L-Homocysteine + Ammonium + Pyruvate in the cytosol. Cystathionine b lyase, encoded by WP_048683913.1.
- L-Homocysteine + L-Serine → H2O + L Cystathionine in the cytosol. Cystathionine b synthase, no gene assigned.